DNA replication in Artemisia annua

Class: Genetic information processing. Proteins placed by automatic annotation (unreviewed entries).

Member: ribonucleoside-diphosphate reductase (EC 1.17.4.1). Genes: CTI12_AA517970 (A0A2U1L8V8), CTI12_AA109230 (A0A2U1PUG9), CTI12_AA049370 (A0A2U1QC38)
  a 2'-deoxyribonucleoside 5'-diphosphate + [thioredoxin]-disulfide + H2O = a ribonucleoside 5'-diphosphate + [thioredoxin]-dithiol [RHEA:23252]
